Carbohydrate-active enzymes of one genome, by CAZy family (locus or protein name [GenBank protein]).
Glycoside Hydrolases (GH) in 31 proteins; GlycosylTransferases (GT) in 20 proteins; Carbohydrate Esterases (CE) in 3 proteins; Auxiliary Activitys (AA) in 1 proteins; Carbohydrate-Binding Modules (CBM) in 16 proteins

GH1
  ACOYXV_04790 [XQW89172.1]
  ACOYXV_19120 [XQW88407.1]
GH4
  ACOYXV_19105 (fragment) [XQW88404.1]
GH13
  ACOYXV_15720 (TreC) [XQW87901.1]
  ACOYXV_03245 [XQW88938.1]
  ACOYXV_08385 [XQW89694.1]
GH18+CBM5+CBM5
  ACOYXV_09100 [XQW89800.1]
  ACOYXV_09090 [XQW89798.1]
GH20
  ACOYXV_08045 [XQW89652.1]
  ACOYXV_00510 [XQW88557.1]
GH23
  ACOYXV_06985 [XQW89498.1]
  ACOYXV_10590 (MltC) [XQW87158.1]
  ACOYXV_05355 (MltF) [XQW89252.1]
  ACOYXV_15185 [XQW87818.1]
GH23+CBM50+CBM50+CBM50
  ACOYXV_06860 [XQW89475.1]
GH32
  ACOYXV_00120 [XQW88505.1]
GH36
  ACOYXV_04110 [XQW89065.1]
GH38
  ACOYXV_02050 (fragment) [XQW88781.1]
  ACOYXV_02045 (fragment) [XQW89879.1]
GH63
  ACOYXV_08215 (YgjK) [XQW89675.1]
GH73
  ACOYXV_00880 (FlgJ) [XQW88611.1]
GH84
  ACOYXV_00275 [XQW88522.1]
GH102
  ACOYXV_03210 (MltA) [XQW88933.1]
GH103
  ACOYXV_00575 (MltB) [XQW88569.1]
GHnc
  ACOYXV_16430 [XQW88007.1]
  ACOYXV_09580 [XQW89871.1]
GT2
  ACOYXV_04460 [XQW89122.1]
  ACOYXV_18705 [XQW88347.1]
  ACOYXV_14130 [XQW87665.1]
GT4
  ACOYXV_04375 (fragment) [XQW89106.1]
  ACOYXV_04470 (fragment) [XQW89123.1]
  ACOYXV_04370 [XQW89105.1]
  ACOYXV_04455 (fragment) [XQW89121.1]
  ACOYXV_04380 (fragment) [XQW89107.1]
GT4+CE4
  ACOYXV_13100 [XQW87520.1]
GT5
  ACOYXV_15850 (GlgA) [XQW87912.1]
GT9
  ACOYXV_14135 (WaaF) [XQW87666.1]
GT19
  ACOYXV_18440 (LpxB) [XQW88308.1]
GT28
  ACOYXV_11700 (MurG) [XQW87323.1]
GT30
  ACOYXV_14140 (WaaA) [XQW87667.1]
GT35
  ACOYXV_04760 [XQW89169.1]
GT51
  ACOYXV_10035 (MrcB) [XQW87086.1]
GT119
  ACOYXV_11705 (FtsW) [XQW87324.1]
  ACOYXV_08850 (RodA) [XQW89764.1]
GT121
  ACOYXV_04385 [XQW89108.1]
GTnc
  ACOYXV_04405 [XQW89112.1]
CE9
  ACOYXV_00495 (NagA) [XQW88555.1]
CE11
  ACOYXV_11675 (LpxC) [XQW87318.1]
AA10+CBM73
  ACOYXV_15950 (GbpA) [XQW87930.1]
CBM5+CBM5
  ACOYXV_09085 [XQW89797.1]
CBM5+GH19+CBM73
  ACOYXV_09080 [XQW89796.1]
CBM34+GH13
  ACOYXV_12865 (MalZ) [XQW87490.1]
CBM41+CBM48+GH13
  ACOYXV_16030 (PulA) [XQW87942.1]
CBM48+GH13
  ACOYXV_02420 (GlgX) [XQW88837.1]
CBM50+CBM50
  ACOYXV_09730 [XQW87040.1]
CBM73
  ACOYXV_13770 [XQW87615.1]
CBM73+GH18+CBM5
  ACOYXV_09045 [XQW89794.1]
CBMnc
  ACOYXV_13330 [XQW87552.1]

Name of this entry: Aeromonas veronii AVCA07.